# Carbapenem biosynthesis - Segniliparus rotundus
KEGG pathway srt00332
Organism: Segniliparus rotundus (Prokaryotes > Bacteria > Actinomycetota > Segniliparus)
Derived from the reference map by orthology, which does not show that the pathway is active here.
Class: Metabolism > Biosynthesis of other secondary metabolites

## Reactions
* L-Glutamate => L-Glutamyl 5-phosphate. ATP + L-Glutamate <=> ADP + L-Glutamyl 5-phosphate (R00239, EC 2.7.2.11). Catalysed by glutamate 5-kinase: Srot_1751.
* L-Glutamyl 5-phosphate => L-Glutamate 5-semialdehyde. L-Glutamate 5-semialdehyde + Orthophosphate + NADP+ <=> L-Glutamyl 5-phosphate + NADPH + H+ (R03313, EC 1.2.1.41). Catalysed by glutamate-5-semialdehyde dehydrogenase: Srot_1000.
